Phenylacetate degradation in Achromobacter insuavis

Class: Aromatic compound metabolism. Proteins placed by automatic annotation (unreviewed entries).

Member: phenylacetate--CoA ligase (EC 6.2.1.30). Genes: paaK (LMG26845_03750, A0A6J5HD20)
  2-phenylacetate + ATP + CoA = phenylacetyl-CoA + AMP + diphosphate [RHEA:20956]
